Pathway: Mismatch repair - Pseudoduganella albidiflava
KEGG pathway mali03430
Organism: Pseudoduganella albidiflava (Prokaryotes > Bacteria > Betaproteobacteria > Pseudoduganella)
Derived from the reference map by orthology, which does not show that the pathway is active here.
Only part of this genome's gene assignments is listed here.
Class: Genetic Information Processing > Replication and repair

Genes:
  EYF70_21910: exodeoxyribonuclease I [K01141; EC 3.1.11.1]
  ligA (EYF70_10010): NAD-dependent DNA ligase LigA [K01972; EC 6.5.1.2]
  EYF70_03140: DNA polymerase III subunit alpha [K02337; EC 2.7.7.7]
  EYF70_30505: DNA polymerase III subunit beta [K02338; EC 2.7.7.7]
  EYF70_03805: DNA polymerase III subunit chi [K02339; EC 2.7.7.7]
  EYF70_00450: DNA polymerase III subunit delta [K02340; EC 2.7.7.7]
  EYF70_13105: DNA polymerase III subunit delta' [K02341; EC 2.7.7.7]
  EYF70_12950: 3'-5' exonuclease [K02342; EC 2.7.7.7]
  EYF70_13590: DNA polymerase III subunit epsilon [K02342; EC 2.7.7.7]
  EYF70_19990: DNA polymerase III subunit gamma/tau [K02343; EC 2.7.7.7]
  ssb (EYF70_30240): single-stranded DNA-binding protein [K03111]
  mutS (EYF70_05150): DNA mismatch repair protein MutS [K03555]
  mutL (EYF70_02585): DNA mismatch repair endonuclease MutL [K03572]
  EYF70_21030: exodeoxyribonuclease VII large subunit [K03601; EC 3.1.11.6]
  EYF70_24210: exodeoxyribonuclease VII small subunit [K03602; EC 3.1.11.6]
  EYF70_24295: DNA helicase II [K03657; EC 5.6.2.4]
  EYF70_27700: ATP-dependent helicase [K03657; EC 5.6.2.4]
  recJ (EYF70_14105): single-stranded-DNA-specific exonuclease RecJ [K07462; EC 3.1.-.-]
